Xam_rpfCGH_CSM_DEGs_workspace (davidoctaviobotero/Xpm_metabolic_model): Peptidoglycan Metabolism
Organism: Xanthomonas phaseoli pv. manihotis str. CIO151
5 reactions and 4 genes.
The model file names no subsystems; reactions are grouped by the subsystem or pathway that their identifiers have in BiGG, VMH, KEGG or MetaCyc, so a group may be only a fragment of its pathway.

1. GLNSP1, EC 6.3.1.2
   ATP C10H12N5O13P3 + Ammonium + Undecaprenyl-diphospho-N-acetylmuramoyl-(N-acetylglucosamine)-L-alanyl-D-glutamyl-L-lysyl-D-alanyl-D-alanine → H+ + ADP C10H12N5O10P2 + Phosphate + Undecaprenyl-diphospho-N-acetylmuramoyl-(N-acetylglucosamine)-L-alanyl-D-glutaminyl-L-lysyl-D-alanyl-D-alanine  (cytosol)
   Genes: 1185660.4.peg.182

2. Glutamine synthetase (uaaGgla), EC 6.3.1.2, 6.3.5.-
   ATP C10H12N5O13P3 + Ammonium + Undecaprenyl-diphospho-N-acetylmuramoyl-(N-acetylglucosamine)-L-alanyl-gamma-D-glutamyl-L-lysyl-D-alanyl-D-alanine → H+ + ADP C10H12N5O10P2 + Phosphate + Undecaprenyl-diphospho-N-acetylmuramoyl-(N-acetylglucosamine)-L-alanyl-D-isoglutaminyl-L-lysyl-D-alanyl-D-alanine  (cytosol)
   Genes: 1185660.4.peg.182

3. UAAGLS1, EC 6.3.2.7
   H+ + ADP C10H12N5O10P2 + Phosphate + UDP-N-acetylmuramoyl-L-alanyl-D-glutamyl-L-lysine ⇌ ATP C10H12N5O13P3 + L-Lysine + UDP-N-acetylmuramoyl-L-alanyl-D-glutamate  (cytosol)
   Genes: 1185660.4.peg.3239

4. UDP-N-acetylglucosamine-N-acetylmuramyl-(pentapeptide)pyrophosphoryl-undecaprenol N-acetylglucosamine transferase, EC 2.4.1.227
   H+ + UDP C9H11N2O12P2 + Undecaprenyl-diphospho-N-acetylmuramoyl-(N-acetylglucosamine)-L-alanyl-gamma-D-glutamyl-L-lysyl-D-alanyl-D-alanine ⇌ Undecaprenyl-diphospho-N-acetylmuramoyl-L-alanyl-gamma-D-glutamyl-L-lysyl-D-alanyl-D-alanine + UDP-N-acetyl-D-glucosamine  (cytosol)
   Genes: 1185660.4.peg.820

5. Phospho-N-acetylmuramoyl-pentapeptide-transferase (gamma-glutamate), EC 2.7.8.13
   UMP C9H11N2O9P + Undecaprenyl-diphospho-N-acetylmuramoyl-L-alanyl-gamma-D-glutamyl-L-lysyl-D-alanyl-D-alanine ⇌ Undecaprenyl phosphate + UDP-N-acetylmuramoyl-L-alanyl-D-glutamyl-L-lysyl-D-alanyl-D-alanine  (cytosol)
   Genes: 1185660.4.peg.819